One subsystem of AGORA2 Staphylococcus pettenkoferi VCU012, a genome-scale metabolic model of Staphylococcus pettenkoferi VCU012, version 2.01: 165 reactions and 137 genes.

1. 1,2 diacylglycerol transport (extracellular to cytoplasm, n-C18:0)
   1,2-Diacyl-sn-glycerol (dioctadecanoyl, n-C18:0) [extracellular space] -> 1,2-Diacyl-sn-glycerol (dioctadecanoyl, n-C18:0) [cytosol]

2. meso-2,6-Diaminoheptanedioate transport via proton symport, reversible
   meso-2,6-Diaminoheptanedioate [extracellular space] + H+ [extracellular space] <-> meso-2,6-Diaminoheptanedioate [cytosol] + H+ [cytosol]

3. 3-Methyl-2-oxopentanoate transport via proton symport reversible
   3-methyl-2-oxopentanoate [extracellular space] + H+ [extracellular space] <-> 3-methyl-2-oxopentanoate [cytosol] + H+ [cytosol]

4. 4-aminobenzoic acid transport via proton symport
   4-Aminobenzoate [extracellular space] + H+ [extracellular space] -> 4-Aminobenzoate [cytosol] + H+ [cytosol]

5. 4-Hydroxybenzoate transport via proton symport
   4-hydroxybenzoate [extracellular space] + H+ [extracellular space] <-> 4-hydroxybenzoate [cytosol] + H+ [cytosol]

6. N-Acetyl-D-glucosamine transport via PEP:Pyr PTS, EC 2.7.1.69
   N-acetyl-D-glucosamine [extracellular space] + Phosphoenolpyruvate [cytosol] -> N-acetyl-D-glucosamine 6-phosphate(2-) [cytosol] + Pyruvate [cytosol]
   Genes: g.28242.CDS.1564 and g.28242.CDS.1928 and g.28242.CDS.66 and g.28242.CDS.66

7. acetate transporter
   Acetate [extracellular space] <-> Acetate [cytosol]

8. Adenosine Transport Cnt3
   Adenosine [extracellular space] + H+ [extracellular space] <-> Adenosine [cytosol] + H+ [cytosol]
   Genes: g.28242.CDS.772

9. Adenosylcobalamin transport via ABC system
   Adenosylcobalamin [extracellular space] + ATP [cytosol] + H2O [cytosol] -> Adenosylcobalamin [cytosol] + ADP [cytosol] + H+ [cytosol] + phosphate [cytosol]
   Genes: 904314.5.1661_55.peg

10. 2-oxoglutarate reversible transport via symport
   2-Oxoglutarate [extracellular space] + H+ [extracellular space] <-> 2-Oxoglutarate [cytosol] + H+ [cytosol]
   Genes: g.28242.CDS.30

11. L-alanyl-L-aspartate transport via ABC system
   L-alanyl-L-aspartate [extracellular space] + ATP [cytosol] + H2O [cytosol] -> ADP [cytosol] + L-alanyl-L-aspartate [cytosol] + H+ [cytosol] + phosphate [cytosol]
   Genes: g.28242.CDS.1190 or g.28242.CDS.1509 or g.28242.CDS.1137 or (g.28242.CDS.29 or g.28242.CDS.1664)

12. L-alanyl-L-glutamine transport via ABC system
   L-alanyl-L-glutamine [extracellular space] + ATP [cytosol] + H2O [cytosol] -> ADP [cytosol] + L-alanyl-L-glutamine [cytosol] + H+ [cytosol] + phosphate [cytosol]
   Genes: g.28242.CDS.1190 or g.28242.CDS.1509 or g.28242.CDS.1137 or (g.28242.CDS.1664 or g.28242.CDS.29)

13. L-alanyl-L-glutamate transport via ABC system
   L-alanyl-L-glutamate [extracellular space] + ATP [cytosol] + H2O [cytosol] -> ADP [cytosol] + L-alanyl-L-glutamate [cytosol] + H+ [cytosol] + phosphate [cytosol]
   Genes: g.28242.CDS.1190 or g.28242.CDS.1509 or g.28242.CDS.1137 or (g.28242.CDS.1664 or g.28242.CDS.29)

14. L-alanylglycine transport via ABC system
   L-alanylglycine [extracellular space] + ATP [cytosol] + H2O [cytosol] -> ADP [cytosol] + L-alanylglycine [cytosol] + H+ [cytosol] + phosphate [cytosol]
   Genes: g.28242.CDS.1190 or g.28242.CDS.1509 or g.28242.CDS.1137 or (g.28242.CDS.29 or g.28242.CDS.1664)

15. L-alanyl-L-histidine transport via ABC system
   L-alanyl-L-histidine [extracellular space] + ATP [cytosol] + H2O [cytosol] -> ADP [cytosol] + L-alanyl-L-histidine [cytosol] + H+ [cytosol] + phosphate [cytosol]
   Genes: g.28242.CDS.1190 or g.28242.CDS.1509 or g.28242.CDS.1137 or (g.28242.CDS.29 or g.28242.CDS.1664)

16. L-alanyl-L-leucine transport via ABC system
   L-alanyl-L-leucine [extracellular space] + ATP [cytosol] + H2O [cytosol] -> ADP [cytosol] + L-alanyl-L-leucine [cytosol] + H+ [cytosol] + phosphate [cytosol]
   Genes: g.28242.CDS.1190 or g.28242.CDS.1509 or g.28242.CDS.1137 or (g.28242.CDS.29 or g.28242.CDS.1664)

17. Transport of Alanine via Pat4
   L-alanine [extracellular space] <-> L-alanine [cytosol]
   Genes: 904314.5.306.peg or 904314.5.1004.peg

18. L-alanyl-L-threonine transport via ABC system
   L-alanyl-L-threonine [extracellular space] + ATP [cytosol] + H2O [cytosol] -> ADP [cytosol] + L-alanyl-L-threonine [cytosol] + H+ [cytosol] + phosphate [cytosol]
   Genes: g.28242.CDS.1190 or g.28242.CDS.1509 or g.28242.CDS.1137 or (g.28242.CDS.1664 or g.28242.CDS.29)

19. L-alanine transport in via proton symport
   L-alanine [extracellular space] + H+ [extracellular space] -> L-alanine [cytosol] + H+ [cytosol]
   Genes: g.28242.CDS.1119

20. Alanine-Sodium Symporter
   L-alanine [extracellular space] + Sodium [extracellular space] -> L-alanine [cytosol] + Sodium [cytosol]
   Genes: g.28242.CDS.1154

21. arbutin transport via PEP:Pyr PTS
   Arbutin [extracellular space] + Phosphoenolpyruvate [cytosol] -> Arbutin 6-phosphate [cytosol] + Pyruvate [cytosol]
   Genes: unknown gene and g.28242.CDS.1564 and g.28242.CDS.1928 and unknown genes

22. L arginine transport in via proton symport
   L-arginine [extracellular space] + H+ [extracellular space] -> L-arginine [cytosol] + H+ [cytosol]

23. Y+Lat2 Utilized Transport
   L-arginine [extracellular space] + Ornithine [cytosol] <-> L-arginine [cytosol] + Ornithine [extracellular space]
   Genes: 904314.5.13.peg

24. arsenobetaine transport in via ABC system
   Arsenobetaine [extracellular space] + ATP [cytosol] + H2O [cytosol] -> ADP [cytosol] + Arsenobetaine [cytosol] + H+ [cytosol] + phosphate [cytosol]
   Genes: unknown gene and g.28242.CDS.120 and unknown gene

25. arsenobetaine transport in via proton symport
   Arsenobetaine [extracellular space] + H+ [extracellular space] <-> Arsenobetaine [cytosol] + H+ [cytosol]
   Genes: g.28242.CDS.1895 or g.28242.CDS.1036 or g.28242.CDS.326 or g.28242.CDS.743

26. L-asparagine reversible transport via proton symport
   L-asparagine [extracellular space] + H+ [extracellular space] <-> L-asparagine [cytosol] + H+ [cytosol]

27. arsenite transport via diffusion
   arsenite [extracellular space] <-> arsenite [cytosol]
   Genes: g.28242.CDS.856

28. Arsenate transport via permease
   arsenate [extracellular space] <-> arsenate [cytosol]
   Genes: g.28242.CDS.856

29. Biotin transport via ABC system
   ATP [cytosol] + Biotin [extracellular space] + H2O [cytosol] -> ADP [cytosol] + Biotin [cytosol] + H+ [cytosol] + phosphate [cytosol]
   Genes: 904314.5.458_16.peg

30. Calcium transport via proton antiport, irreversible
   calcium(2+) [extracellular space] + H+ [cytosol] -> calcium(2+) [cytosol] + H+ [extracellular space]

31. Cob(1)alamin transport via ABC system, EC 3.6.3.33
   ATP [cytosol] + Cob(I)alamin [extracellular space] + H2O [cytosol] -> ADP [cytosol] + Cob(I)alamin [cytosol] + H+ [cytosol] + phosphate [cytosol]
   Genes: unknown gene and g.28242.CDS.1914 and unknown genes

32. Cob(II)alamin transport via ABC system
   ATP [cytosol] + Cob(II)alamin [extracellular space] + H2O [cytosol] -> ADP [cytosol] + Cob(II)alamin [cytosol] + H+ [cytosol] + phosphate [cytosol]
   Genes: unknown gene and g.28242.CDS.1914 and unknown gene

33. cadmium transport out via ABC system, EC 3.6.3.3, 3.6.3.46
   ATP [cytosol] + Cadmium [cytosol] + H2O [cytosol] -> ADP [cytosol] + Cadmium [extracellular space] + H+ [cytosol] + phosphate [cytosol]
   Genes: g.28242.CDS.411 or g.28242.CDS.460 or g.28242.CDS.342

34. L-cysteinylglycine transport via ABC system
   ATP [cytosol] + L-cysteinylglycine [extracellular space] + H2O [cytosol] -> ADP [cytosol] + L-cysteinylglycine [cytosol] + H+ [cytosol] + phosphate [cytosol]
   Genes: g.28242.CDS.1190 or g.28242.CDS.1509 or g.28242.CDS.1137 or (g.28242.CDS.1664 or g.28242.CDS.29)

35. choline transport via ABC system
   ATP [cytosol] + Choline [extracellular space] + H2O [cytosol] -> ADP [cytosol] + Choline [cytosol] + H+ [cytosol] + phosphate [cytosol]
   Genes: (g.28242.CDS.566 or g.28242.CDS.806) and g.28242.CDS.559 and g.28242.CDS.2 and g.28242.CDS.493

36. choline transport via proton symport, reversible
   Choline [extracellular space] + H+ [extracellular space] <-> Choline [cytosol] + H+ [cytosol]
   Genes: g.28242.CDS.88

37. Choline ABC transport
   ATP [cytosol] + Choline sulfate [extracellular space] + H2O [cytosol] -> ADP [cytosol] + Choline sulfate [cytosol] + H+ [cytosol] + phosphate [cytosol]
   Genes: g.28242.CDS.2 and g.28242.CDS.493 and (g.28242.CDS.806 or g.28242.CDS.566) and g.28242.CDS.559

38. citrate-Mg transport in via proton symport
   Citrate-Mg [extracellular space] + H+ [extracellular space] -> Citrate-Mg [cytosol] + H+ [cytosol]
   Genes: g.28242.CDS.159

39. CO2 Transporter via Diffusion
   CO2 [extracellular space] <-> CO2 [cytosol]

40. cobalt transport in/out via permease (no H+)
   Co2+ [cytosol] <-> Co2+ [extracellular space]
   Genes: g.28242.CDS.1409 or g.28242.CDS.972

41. L-carnitine transport via ABC system
   ATP [cytosol] + L-Carnitine [extracellular space] + H2O [cytosol] -> ADP [cytosol] + L-Carnitine [cytosol] + H+ [cytosol] + phosphate [cytosol]
   Genes: g.28242.CDS.559 and (g.28242.CDS.806 or g.28242.CDS.566) and g.28242.CDS.493 and g.28242.CDS.2

42. Crotono-betaine ABC transport
   ATP [cytosol] + crotonobetaine [extracellular space] + H2O [cytosol] -> ADP [cytosol] + crotonobetaine [cytosol] + H+ [cytosol] + phosphate [cytosol]
   Genes: unknown gene and g.28242.CDS.120 and unknown gene

43. Cytidine Transport in via Proton Symport, Reversible
   Cytidine [extracellular space] + H+ [extracellular space] <-> Cytidine [cytosol] + H+ [cytosol]
   Genes: g.28242.CDS.772

44. deoxyadenosine transport in via proton symport reversible
   2-deoxyadenosine [extracellular space] + H+ [extracellular space] <-> 2-deoxyadenosine [cytosol] + H+ [cytosol]
   Genes: unknown gene and g.28242.CDS.772

45. D-Alanine Transport via Proton Symport
   D-alanine [extracellular space] + H+ [extracellular space] <-> D-alanine [cytosol] + H+ [cytosol]
   Genes: (g.28242.CDS.736 or g.28242.CDS.1702) or g.28242.CDS.1119 or (unknown gene and (g.28242.CDS.736 or g.28242.CDS.1702))

46. deoxycytidine transport in via proton symport reversible
   Deoxycytidine [extracellular space] + H+ [extracellular space] <-> Deoxycytidine [cytosol] + H+ [cytosol]
   Genes: g.28242.CDS.772

47. deoxyguanosine transport in via proton symport
   Deoxyguanosine [extracellular space] + H+ [extracellular space] -> Deoxyguanosine [cytosol] + H+ [cytosol]
   Genes: g.28242.CDS.772

48. deoxyinosine transport in via proton symport
   Deoxyinosine [extracellular space] + H+ [extracellular space] -> Deoxyinosine [cytosol] + H+ [cytosol]
   Genes: g.28242.CDS.772

49. d_Serine transport via proton symport
   H+ [extracellular space] + D-serine [extracellular space] <-> H+ [cytosol] + D-serine [cytosol]
   Genes: g.28242.CDS.1702 or g.28242.CDS.736

50. deoxyuridine transport in via proton symport
   Deoxyuridine [extracellular space] + H+ [extracellular space] -> Deoxyuridine [cytosol] + H+ [cytosol]
   Genes: g.28242.CDS.772

51. iron (III) transport via ABC system, EC 3.6.3.30
   ATP [cytosol] + Fe3+ [extracellular space] + H2O [cytosol] -> ADP [cytosol] + Fe3+ [cytosol] + H+ [cytosol] + phosphate [cytosol]

52. iron III transport
   Fe3+ [extracellular space] -> Fe3+ [cytosol]
   Genes: g.28242.CDS.1929 and (g.28242.CDS.1562 or g.28242.CDS.2204)

53. Ferrichrome transport via ABC module
   ATP [cytosol] + Ferrichrome [extracellular space] + H2O [cytosol] -> ADP [cytosol] + Ferrichrome [cytosol] + H+ [cytosol] + phosphate [cytosol]
   Genes: ((g.28242.CDS.916 or g.28242.CDS.65) and g.28242.CDS.586 and g.28242.CDS.280) or g.28242.CDS.1881

54. iron (III) dicitrate transport via ABC system
   ATP [cytosol] + 2 Citrate [extracellular space] + Fe3+ [extracellular space] + H2O [cytosol] -> ADP [cytosol] + 2 Citrate [cytosol] + Fe3+ [cytosol] + H+ [cytosol] + phosphate [cytosol]
   Genes: g.28242.CDS.1595

55. Folate Transport by ABCa11
   ATP [cytosol] + Folate [cytosol] + H2O [cytosol] -> ADP [cytosol] + Folate [extracellular space] + H+ [cytosol] + phosphate [cytosol]
   Genes: 904314.5.394_26.peg or 904314.5.395_27.peg or 904314.5.396_27.peg

56. D-fructose transport via PEP:Pyr PTS
   D-Fructose [extracellular space] + Phosphoenolpyruvate [cytosol] -> D-Fructose 1-phosphate [cytosol] + Pyruvate [cytosol]
   Genes: g.28242.CDS.543 and g.28242.CDS.1928 and g.28242.CDS.1564 and g.28242.CDS.543 and g.28242.CDS.543

57. Galactitol transport via PEP:Pyr PTS
   galactitol [extracellular space] + Phosphoenolpyruvate [cytosol] -> Galactitol 1-phosphate [cytosol] + Pyruvate [cytosol]
   Genes: unknown genes and g.28242.CDS.1564 and g.28242.CDS.1928

58. D-galactose transport via ABC system, EC 3.6.3.17
   ATP [cytosol] + D-Galactose [extracellular space] + H2O [cytosol] -> ADP [cytosol] + D-Galactose [cytosol] + H+ [cytosol] + phosphate [cytosol]

59. D-glucosamine transport via PEP:Pyr PTS
   D-Glucosamine [extracellular space] + Phosphoenolpyruvate [cytosol] -> D-Glucosamine 6-phosphate [cytosol] + Pyruvate [cytosol]
   Genes: g.28242.CDS.1928 and g.28242.CDS.1564

60. gbbtn[c] ABC transport
   ATP [cytosol] + gamma-butyrobetaine [extracellular space] + H2O [cytosol] -> ADP [cytosol] + gamma-butyrobetaine [cytosol] + H+ [cytosol] + phosphate [cytosol]
   Genes: unknown gene and g.28242.CDS.120 and unknown gene

61. D-gluconate transport via proton symport, reversible
   D-gluconate [extracellular space] + H+ [extracellular space] <-> D-gluconate [cytosol] + H+ [cytosol]
   Genes: g.28242.CDS.703

62. D-glucose transport via ABC system, EC 3.6.3.17
   ATP [cytosol] + D-glucose [extracellular space] + H2O [cytosol] -> ADP [cytosol] + D-glucose [cytosol] + H+ [cytosol] + phosphate [cytosol]

63. D-glucose transport via PEP:Pyr PTS
   D-glucose [extracellular space] + Phosphoenolpyruvate [cytosol] -> D-Glucose 6-phosphate [cytosol] + Pyruvate [cytosol]
   Genes: (g.28242.CDS.547 and unknown genes and g.28242.CDS.547 and g.28242.CDS.1928 and g.28242.CDS.1564 and unknown gene) or (g.28242.CDS.78 and g.28242.CDS.78)

64. L-glutamate transport via ABC system, EC 3.6.3.21
   ATP [cytosol] + L-glutamate [extracellular space] + H2O [cytosol] -> ADP [cytosol] + L-glutamate [cytosol] + H+ [cytosol] + phosphate [cytosol]
   Genes: g.28242.CDS.646

65. L-glutamate transport via proton symport, reversible
   L-glutamate [extracellular space] + H+ [extracellular space] <-> L-glutamate [cytosol] + H+ [cytosol]
   Genes: g.28242.CDS.172

66. Glycyl-L-asparagine transport via ABC system
   ATP [cytosol] + Glycyl-L-asparagine [extracellular space] + H2O [cytosol] -> ADP [cytosol] + Glycyl-L-asparagine [cytosol] + H+ [cytosol] + phosphate [cytosol]
   Genes: g.28242.CDS.1190 or g.28242.CDS.1509 or g.28242.CDS.1137 or (g.28242.CDS.29 or g.28242.CDS.1664)

67. Glycyl-L-aspartate transport via ABC system
   ATP [cytosol] + Glycyl-L-aspartate [extracellular space] + H2O [cytosol] -> ADP [cytosol] + Glycyl-L-aspartate [cytosol] + H+ [cytosol] + phosphate [cytosol]
   Genes: g.28242.CDS.1190 or g.28242.CDS.1509 or g.28242.CDS.1137 or (g.28242.CDS.29 or g.28242.CDS.1664)

68. Glycine betaine transport via ABC system
   ATP [cytosol] + glycine betaine [extracellular space] + H2O [cytosol] -> ADP [cytosol] + glycine betaine [cytosol] + H+ [cytosol] + phosphate [cytosol]
   Genes: (unknown gene and g.28242.CDS.120 and unknown gene) or g.28242.CDS.4 or g.28242.CDS.120

69. Glycine betaine transport via proton symport, reversible
   glycine betaine [extracellular space] + H+ [extracellular space] <-> glycine betaine [cytosol] + H+ [cytosol]
   Genes: g.28242.CDS.1895 or g.28242.CDS.326 or g.28242.CDS.1036 or g.28242.CDS.743

70. Gly-Cys ABC transporter
   ATP [cytosol] + Gly-Cys [extracellular space] + H2O [cytosol] -> ADP [cytosol] + Gly-Cys [cytosol] + H+ [cytosol] + phosphate [cytosol]
   Genes: g.28242.CDS.1190 or g.28242.CDS.1509 or g.28242.CDS.1137 or (g.28242.CDS.1664 or g.28242.CDS.29)

71. Glycerol Transport via Channel
   Glycerol [cytosol] <-> Glycerol [extracellular space]
   Genes: g.28242.CDS.1421

72. Glycyl-L-glutamine transport via ABC system
   ATP [cytosol] + Glycyl-L-glutamine [extracellular space] + H2O [cytosol] -> ADP [cytosol] + Glycyl-L-glutamine [cytosol] + H+ [cytosol] + phosphate [cytosol]
   Genes: g.28242.CDS.1190 or g.28242.CDS.1509 or g.28242.CDS.1137 or (g.28242.CDS.1664 or g.28242.CDS.29)

73. Glycyl-L-glutamate transport via ABC system
   ATP [cytosol] + Glycyl-L-glutamate [extracellular space] + H2O [cytosol] -> ADP [cytosol] + Glycyl-L-glutamate [cytosol] + H+ [cytosol] + phosphate [cytosol]
   Genes: g.28242.CDS.1190 or g.28242.CDS.1509 or g.28242.CDS.1137 or (g.28242.CDS.29 or g.28242.CDS.1664)

74. Transport of Glycylleucine by the Apical Pept1 Amino Acid Transporters
   Glycylleucine [extracellular space] + H+ [extracellular space] -> Glycylleucine [cytosol] + H+ [cytosol]
   Genes: g.28242.CDS.1190 or g.28242.CDS.1509 or g.28242.CDS.1137 or (g.28242.CDS.29 or g.28242.CDS.1664)

75. Glycyl-L-methionine transport via ABC system
   ATP [cytosol] + Glycyl-L-methionine [extracellular space] + H2O [cytosol] -> ADP [cytosol] + Glycyl-L-methionine [cytosol] + H+ [cytosol] + phosphate [cytosol]
   Genes: g.28242.CDS.1190 or g.28242.CDS.1509 or g.28242.CDS.1137 or (g.28242.CDS.29 or g.28242.CDS.1664)

76. Glycyl-L-phenylalanine transport via ABC system
   ATP [cytosol] + Glycylphenylalanine [extracellular space] + H2O [cytosol] -> ADP [cytosol] + Glycylphenylalanine [cytosol] + H+ [cytosol] + phosphate [cytosol]
   Genes: g.28242.CDS.1190 or g.28242.CDS.1509 or g.28242.CDS.1137 or (g.28242.CDS.29 or g.28242.CDS.1664)

77. Glycyl-L-proline transport via ABC system
   ATP [cytosol] + Glycylproline [extracellular space] + H2O [cytosol] -> ADP [cytosol] + Glycylproline [cytosol] + H+ [cytosol] + phosphate [cytosol]
   Genes: g.28242.CDS.1190 or g.28242.CDS.1509 or g.28242.CDS.1137 or (g.28242.CDS.1664 or g.28242.CDS.29)

78. Glycyl-L-tyrosine transport via ABC system
   ATP [cytosol] + Glycyl-L-tyrosine [extracellular space] + H2O [cytosol] -> ADP [cytosol] + Glycyl-L-tyrosine [cytosol] + H+ [cytosol] + phosphate [cytosol]
   Genes: g.28242.CDS.1190 or g.28242.CDS.1509 or g.28242.CDS.1137 or (g.28242.CDS.29 or g.28242.CDS.1664)

79. Glycine Reversible Transport via Proton Symport
   Glycine [extracellular space] + H+ [extracellular space] <-> Glycine [cytosol] + H+ [cytosol]
   Genes: 904314.5.1004_7.peg or 904314.5.306_7.peg

80. guanine transport in via proton symport
   Guanine [extracellular space] + H+ [extracellular space] -> Guanine [cytosol] + H+ [cytosol]

81. H2O Transport via Diffusion
   H2O [extracellular space] <-> H2O [cytosol]

82. Heme transport via ABC system, EC 3.6.3.41
   ATP [cytosol] + H2O [cytosol] + Protoheme [extracellular space] -> ADP [cytosol] + H+ [cytosol] + Protoheme [cytosol] + phosphate [cytosol]
   Genes: g.28242.CDS.1881 and unknown genes

83. Mercury (Hg+2) ABC transporter
   ATP [cytosol] + H2O [cytosol] + Hg2+ [cytosol] -> ADP [cytosol] + H+ [cytosol] + Hg2+ [extracellular space] + phosphate [cytosol]
   Genes: g.28242.CDS.342 or g.28242.CDS.411 or g.28242.CDS.460

84. Hydroxymethylpyrimidine transport via ABC
   4-Amino-5-hydroxymethyl-2-methylpyrimidine [extracellular space] + ATP [cytosol] + H2O [cytosol] -> 4-Amino-5-hydroxymethyl-2-methylpyrimidine [cytosol] + ADP [cytosol] + H+ [cytosol] + phosphate [cytosol]
   Genes: 904314.5.1017_26.peg or 904314.5.1018_29.peg or 904314.5.1019_28.peg

85. L-isoleucine reversible transport via proton symport
   H+ [extracellular space] + L-isoleucine [extracellular space] <-> H+ [cytosol] + L-isoleucine [cytosol]
   Genes: g.28242.CDS.212 or g.28242.CDS.85 or g.28242.CDS.1472

86. Transport of L-Isoleucine  via Sodium Symport
   L-isoleucine [extracellular space] + Sodium [extracellular space] -> L-isoleucine [cytosol] + Sodium [cytosol]
   Genes: 904314.5.1915_27.peg or 904314.5.796_27.peg or 904314.5.812_27.peg

87. Transport of Inositol via Proton Symport, EC 2.6.1.42
   H+ [extracellular space] + myo-inositol [extracellular space] <-> H+ [cytosol] + myo-inositol [cytosol]
   Genes: g.28242.CDS.1358

88. Inosine Transport in via Proton Symport, Reversible
   H+ [extracellular space] + Inosine [extracellular space] <-> H+ [cytosol] + Inosine [cytosol]
   Genes: g.28242.CDS.772

89. Lactose transport via PEP:Pyr PTS, EC 2.8.3.1
   Lactose [extracellular space] + Phosphoenolpyruvate [cytosol] -> Lactose 6-phosphate [cytosol] + Pyruvate [cytosol]
   Genes: (g.28242.CDS.76 or g.28242.CDS.171) or g.28242.CDS.558 or (g.28242.CDS.171 or g.28242.CDS.76)

90. L-leucine reversible transport via proton symport
   H+ [extracellular space] + L-leucine [extracellular space] <-> H+ [cytosol] + L-leucine [cytosol]
   Genes: g.28242.CDS.1472 or g.28242.CDS.85 or g.28242.CDS.212

91. Transport of L-Leucine via Sodium Symport
   L-leucine [extracellular space] + Sodium [extracellular space] -> L-leucine [cytosol] + Sodium [cytosol]
   Genes: 904314.5.1915_27.peg or 904314.5.796_27.peg or 904314.5.812_27.peg

92. L-lysine transport out via proton antiport (cytoplasm to extracellular)
   H+ [extracellular space] + L-lysine [cytosol] -> H+ [cytosol] + L-lysine [extracellular space]
   Genes: g.28242.CDS.1614

93. L-Lactate Reversible Transport via Proton Symport
   H+ [extracellular space] + L-lactate [extracellular space] <-> H+ [cytosol] + L-lactate [cytosol]

94. na1[c]/malate symporter
   L-malate [extracellular space] + Sodium [extracellular space] <-> L-malate [cytosol] + Sodium [cytosol]
   Genes: g.28242.CDS.30

95. maltose transport via PEP:Pyr PTS
   Maltose [extracellular space] + Phosphoenolpyruvate [cytosol] -> Maltose 6-phosphate [cytosol] + Pyruvate [cytosol]
   Genes: g.28242.CDS.78 and g.28242.CDS.78 and g.28242.CDS.1928 and g.28242.CDS.1564

96. L malate transport in via proton symport
   H+ [extracellular space] + L-malate [extracellular space] -> H+ [cytosol] + L-malate [cytosol]
   Genes: g.28242.CDS.30

97. D-mannose transport via PEP:Pyr PTS
   D-Mannose [extracellular space] + Phosphoenolpyruvate [cytosol] -> D-Mannose 6-phosphate [cytosol] + Pyruvate [cytosol]
   Genes: g.28242.CDS.1928 and g.28242.CDS.1564 and g.28242.CDS.1031 and g.28242.CDS.1031 and g.28242.CDS.1031

98. L-methionyl-L-alanine transport via ABC system
   ATP [cytosol] + H2O [cytosol] + L-methionyl-L-alanine [extracellular space] -> ADP [cytosol] + H+ [cytosol] + L-methionyl-L-alanine [cytosol] + phosphate [cytosol]
   Genes: g.28242.CDS.1190 or g.28242.CDS.1509 or g.28242.CDS.1137 or (g.28242.CDS.29 or g.28242.CDS.1664)

99. D-methionine transport via ABC system
   ATP [cytosol] + H2O [cytosol] + D-Methionine [extracellular space] -> ADP [cytosol] + H+ [cytosol] + D-Methionine [cytosol] + phosphate [cytosol]
   Genes: g.28242.CDS.1276 and unknown gene and g.28242.CDS.1877

100. L-methionine S-oxide transport via ABC system
   ATP [cytosol] + H2O [cytosol] + L-Methionine Sulfoxide [extracellular space] -> ADP [cytosol] + H+ [cytosol] + L-Methionine Sulfoxide [cytosol] + phosphate [cytosol]
   Genes: unknown gene and g.28242.CDS.1276 and g.28242.CDS.1877

101. L-methionine R-oxide transport via ABC system
   ATP [cytosol] + H2O [cytosol] + L-methionine-R-sulfoxide [extracellular space] -> ADP [cytosol] + H+ [cytosol] + L-methionine-R-sulfoxide [cytosol] + phosphate [cytosol]
   Genes: g.28242.CDS.1877 and unknown gene and g.28242.CDS.1276

102. L-methionine transport via ABC system
   ATP [cytosol] + H2O [cytosol] + L-methionine [extracellular space] -> ADP [cytosol] + H+ [cytosol] + L-methionine [cytosol] + phosphate [cytosol]
   Genes: 904314.5.1426_23.peg or 904314.5.1427_24.peg or 904314.5.1428_25.peg

103. L-methionine reversible transport via proton symport
   H+ [extracellular space] + L-methionine [extracellular space] <-> H+ [cytosol] + L-methionine [cytosol]
   Genes: 904314.5.956.peg

104. Menaquinone Secretion/ Uptake (Menaquinone 8)
   Menaquinone 8 [cytosol] <-> Menaquinone 8 [extracellular space]

105. mannitol transport via PEP:Pyr PTS
   D-Mannitol [extracellular space] + Phosphoenolpyruvate [cytosol] -> D-Mannitol 1-phosphate [cytosol] + Pyruvate [cytosol]
   Genes: g.28242.CDS.1928 and g.28242.CDS.1564 and g.28242.CDS.669 and g.28242.CDS.79 and g.28242.CDS.669

106. manganese transport via ABC system, EC 3.6.3.35
   ATP [cytosol] + H2O [cytosol] + Mn2+ [extracellular space] -> ADP [cytosol] + H+ [cytosol] + Mn2+ [cytosol] + phosphate [cytosol]
   Genes: unknown gene and g.28242.CDS.1149 and g.28242.CDS.945 and g.28242.CDS.1823

107. manganese transport in via proton symport
   H+ [extracellular space] + Mn2+ [extracellular space] -> H+ [cytosol] + Mn2+ [cytosol]
   Genes: g.28242.CDS.1205 or g.28242.CDS.73

108. Nicotinic acid transport by proton symport reversible
   H+ [cytosol] + Nicotinate [cytosol] <-> H+ [extracellular space] + Nicotinate [extracellular space]

109. sodium transport out via proton antiport
   H+ [extracellular space] + Sodium [cytosol] -> H+ [cytosol] + Sodium [extracellular space]
   Genes: (g.28242.CDS.1925 or g.28242.CDS.1385) or g.28242.CDS.980 or (g.28242.CDS.982 or g.28242.CDS.1840) or g.28242.CDS.1079 or g.28242.CDS.1333 or (g.28242.CDS.155 or g.28242.CDS.1030 or g.28242.CDS.1221) or ((g.28242.CDS.163 or g.28242.CDS.755) and (g.28242.CDS.155 or g.28242.CDS.1030 or g.28242.CDS.1221)) or (g.28242.CDS.1784 or g.28242.CDS.1232) or (g.28242.CDS.1080 or g.28242.CDS.1743)

110. Transport of Ammonium ion, EC 3.2.1.18
   Ammonium [extracellular space] <-> Ammonium [cytosol]

111. nitrate transport in via proton symport
   H+ [extracellular space] + Nitrate [extracellular space] -> H+ [cytosol] + Nitrate [cytosol]
   Genes: g.28242.CDS.236

112. nitrate transport in via nitrite antiport
   Nitrite [cytosol] + Nitrate [extracellular space] -> Nitrite [extracellular space] + Nitrate [cytosol]
   Genes: 904314.5.93_9.peg

113. O2 Transport (Diffusion)
   O2 [extracellular space] <-> O2 [cytosol]

114. Oxalate secretion by diffusion
   oxalate(2-) [cytosol] -> oxalate(2-) [extracellular space]

115. Lead (Pb+2) ABC transporter
   ATP [cytosol] + H2O [cytosol] + Lead [cytosol] -> ADP [cytosol] + H+ [cytosol] + Lead [extracellular space] + phosphate [cytosol]
   Genes: g.28242.CDS.342 or g.28242.CDS.411 or g.28242.CDS.460

116. L-phenylalanine reversible transport via proton symport
   H+ [extracellular space] + L-phenylalanine [extracellular space] <-> H+ [cytosol] + L-phenylalanine [cytosol]

117. pimelate transport via diffusion, reversible
   Pimelate [extracellular space] <-> Pimelate [cytosol]

118. phosphate transport via ABC system, EC 3.6.3.27
   ATP [cytosol] + H2O [cytosol] + phosphate [extracellular space] -> ADP [cytosol] + H+ [cytosol] + 2 phosphate [cytosol]
   Genes: g.28242.CDS.1805 and g.28242.CDS.1364 and g.28242.CDS.1227 and g.28242.CDS.1638

119. Transport of Orthophosphate, EC 3.2.1.18
   H+ [extracellular space] + phosphate [extracellular space] <-> H+ [cytosol] + phosphate [cytosol]
   Genes: g.28242.CDS.1039

120. Pantothenate sodium symporter
   Sodium [extracellular space] + (R)-Pantothenate [extracellular space] -> Sodium [cytosol] + (R)-Pantothenate [cytosol]
   Genes: 904314.5.833_1.peg

121. Diphosphate export via proton symport
   H+ [cytosol] + Diphosphate [cytosol] -> H+ [extracellular space] + Diphosphate [extracellular space]
   Genes: g.28242.CDS.1039

122. Transport of Proline via Pat4
   L-proline [extracellular space] <-> L-proline [cytosol]
   Genes: g.28242.CDS.1883

123. L-proline transport via ABC system
   ATP [cytosol] + H2O [cytosol] + L-proline [extracellular space] -> ADP [cytosol] + H+ [cytosol] + phosphate [cytosol] + L-proline [cytosol]
   Genes: g.28242.CDS.4

124. L proline transport in via proton symport
   H+ [extracellular space] + L-proline [extracellular space] -> H+ [cytosol] + L-proline [cytosol]
   Genes: g.28242.CDS.1883

125. Na+/Proline-L Symporter
   Sodium [extracellular space] + L-proline [extracellular space] -> Sodium [cytosol] + L-proline [cytosol]
   Genes: g.28242.CDS.428

126. Putrescine-ABC transport, EC 3.6.3.31
   ATP [cytosol] + H2O [cytosol] + Putrescine [extracellular space] -> ADP [cytosol] + H+ [cytosol] + phosphate [cytosol] + Putrescine [cytosol]
   Genes: unknown genes and (g.28242.CDS.1357 or g.28242.CDS.947) and unknown gene and g.28242.CDS.1896 and g.28242.CDS.1064 and g.28242.CDS.1788

127. Pyridoxamine transport via ECF transporter
   ATP [cytosol] + H2O [cytosol] + Pyridoxamine [extracellular space] -> ADP [cytosol] + H+ [cytosol] + phosphate [cytosol] + Pyridoxamine [cytosol]

128. Pyridoxine transport via ECF transporter
   ATP [cytosol] + H2O [cytosol] + Pyridoxine [extracellular space] -> ADP [cytosol] + H+ [cytosol] + phosphate [cytosol] + Pyridoxine [cytosol]

129. Pyridoxal transport via ECF transporter
   ATP [cytosol] + H2O [cytosol] + Pyridoxal [extracellular space] -> ADP [cytosol] + H+ [cytosol] + phosphate [cytosol] + Pyridoxal [cytosol]

130. riboflavin transport in via proton symport reversible
   H+ [extracellular space] + Riboflavin [extracellular space] <-> H+ [cytosol] + Riboflavin [cytosol]
   Genes: g.28242.CDS.2089

131. Riboflavin Transport (ATP Dependent)
   ATP [cytosol] + H2O [cytosol] + Riboflavin [extracellular space] -> ADP [cytosol] + H+ [cytosol] + phosphate [cytosol] + Riboflavin [cytosol]
   Genes: 904314.5.2267.peg

132. D-ribose transport via ABC system, EC 3.6.3.17
   ATP [cytosol] + H2O [cytosol] + D-ribose [extracellular space] -> ADP [cytosol] + H+ [cytosol] + phosphate [cytosol] + D-ribose [cytosol]
   Genes: g.28242.CDS.1813

133. salicin transport via PEP:Pyr PTS
   Phosphoenolpyruvate [cytosol] + Salicin [extracellular space] -> Pyruvate [cytosol] + Salicin 6-phosphate [cytosol]
   Genes: unknown gene and g.28242.CDS.1564 and unknown gene and g.28242.CDS.1928 and unknown gene

134. D sorbitol transport via PEPPyr PTS
   Phosphoenolpyruvate [cytosol] + D-glucitol [extracellular space] -> Pyruvate [cytosol] + D-Sorbitol 6-phosphate [cytosol]
   Genes: unknown genes and g.28242.CDS.1928 and unknown gene and g.28242.CDS.1564

135. L-serine reversible transport via proton symport
   H+ [extracellular space] + L-serine [extracellular space] <-> H+ [cytosol] + L-serine [cytosol]
   Genes: g.28242.CDS.1702 or g.28242.CDS.736

136. sulfate transport in via proton symport
   H+ [extracellular space] + sulfate [extracellular space] <-> H+ [cytosol] + sulfate [cytosol]

137. spermidine transport via ABC system, EC 3.6.3.31
   ATP [cytosol] + H2O [cytosol] + Spermidine [extracellular space] -> ADP [cytosol] + H+ [cytosol] + phosphate [cytosol] + Spermidine [cytosol]
   Genes: g.28242.CDS.1788 and g.28242.CDS.1064 and unknown gene and g.28242.CDS.1896 and unknown gene and (g.28242.CDS.1357 or g.28242.CDS.947) and unknown gene

138. succinate transport via proton symport
   H+ [extracellular space] + Succinate [extracellular space] <-> H+ [cytosol] + Succinate [cytosol]

139. sucrose transport via PEP:Pyr PTS, EC 2.7.1.69
   Phosphoenolpyruvate [cytosol] + Sucrose [extracellular space] -> Pyruvate [cytosol] + Sucrose 6-phosphate [cytosol]
   Genes: g.28242.CDS.1564 and g.28242.CDS.1928 and g.28242.CDS.1288 and g.28242.CDS.1288

140. Thymidine Transport in via Proton Symport Reversible
   H+ [extracellular space] + Thymidine [extracellular space] <-> H+ [cytosol] + Thymidine [cytosol]
   Genes: g.28242.CDS.772

141. thiamine transport via ABC system
   ATP [cytosol] + H2O [cytosol] + Thiamin [extracellular space] -> ADP [cytosol] + H+ [cytosol] + phosphate [cytosol] + Thiamin [cytosol]
   Genes: g.28242.CDS.1457 and g.28242.CDS.1606 and unknown gene

142. trehalose transport via PEP:Pyr PTS, EC 2.7.1.69
   Phosphoenolpyruvate [cytosol] + Trehalose [extracellular space] -> Pyruvate [cytosol] + alpha,alpha-Trehalose 6-phosphate [cytosol]
   Genes: g.28242.CDS.1043 and g.28242.CDS.1928 and g.28242.CDS.1564 and g.28242.CDS.1043

143. uracil transport in via proton symport
   H+ [extracellular space] + uracil [extracellular space] -> H+ [cytosol] + uracil [cytosol]
   Genes: g.28242.CDS.2205

144. Urea Transport via Facilitate Diffusion
   Urea [extracellular space] <-> Urea [cytosol]
   Genes: g.28242.CDS.153

145. Uridine Transport in via Proton Symport Reversible
   H+ [extracellular space] + Uridine [extracellular space] <-> H+ [cytosol] + Uridine [cytosol]
   Genes: g.28242.CDS.772

146. L-valine reversible transport via proton symport
   H+ [extracellular space] + L-valine [extracellular space] <-> H+ [cytosol] + L-valine [cytosol]
   Genes: g.28242.CDS.212 or g.28242.CDS.85 or g.28242.CDS.1472

147. L-Valine Transport in via Sodium Symport
   Sodium [extracellular space] + L-valine [extracellular space] -> Sodium [cytosol] + L-valine [cytosol]
   Genes: 904314.5.1915_27.peg or 904314.5.796_27.peg or 904314.5.812_27.peg

148. xanthine transport in via proton symport
   H+ [extracellular space] + Xanthine [extracellular space] -> H+ [cytosol] + Xanthine [cytosol]
   Genes: 904314.5.1473.peg

149. zinc transport via ABC system, EC 3.6.3.5
   ATP [cytosol] + H2O [cytosol] + Zinc [extracellular space] -> ADP [cytosol] + H+ [cytosol] + phosphate [cytosol] + Zinc [cytosol]
   Genes: g.28242.CDS.1237 and g.28242.CDS.1513 and g.28242.CDS.191

150. Major Facilitator (Mfs) Tcdb:2.A.18.6.3
   L-glutamate [extracellular space] + Sodium [extracellular space] -> L-glutamate [cytosol] + Sodium [cytosol]
   Genes: g.28242.CDS.172 or g.28242.CDS.1709

151. Major Facilitator(MFS) TCDB:2.A.1.14.6
   Chloride [extracellular space] <-> Chloride [cytosol]

152. 7-Aminoclonazepam transport, reversible, hypothetical reaction
   7-Aminoclonazepam [extracellular space] <-> 7-Aminoclonazepam [cytosol]

153. 7-Amino Nitrozepam transport, reversible, hypothetical reaction
   7-Amino Nitrozepam [extracellular space] <-> 7-Amino Nitrozepam [cytosol]

154. Chloramphenicol transport, reversible, hypothetical reaction
   Chloramphenicol [extracellular space] <-> Chloramphenicol [cytosol]

155. Clonazepam transport, reversible, hypothetical reaction
   Clonazepam [extracellular space] <-> Clonazepam [cytosol]

156. Nitrosochloramphenicol transport, reversible, hypothetical reaction
   Nitrosochloramphenicol [extracellular space] <-> Nitrosochloramphenicol [cytosol]

157. Nitrazepam transport, reversible, hypothetical reaction
   Nitrazepam, Benzalin, Neozepam [extracellular space] <-> Nitrazepam, Benzalin, Neozepam [cytosol]

158. Copper transport via ABC system, EC 3.6.3.4
   ATP [cytosol] + Cu2+ [extracellular space] + H2O [cytosol] -> ADP [cytosol] + Cu2+ [cytosol] + H+ [cytosol] + phosphate [cytosol]
   Genes: g.28242.CDS.342 or g.28242.CDS.460 or g.28242.CDS.411

159. Copper export via ATPase, EC 3.6.3, 3.6.3.4
   ATP [cytosol] + Cu2+ [cytosol] + H2O [cytosol] -> ADP [cytosol] + Cu2+ [extracellular space] + H+ [cytosol] + phosphate [cytosol]
   Genes: g.28242.CDS.342 or g.28242.CDS.411 or g.28242.CDS.460

160. Transport of L-Histidine by Y+ Transporter
   L-histidine [cytosol] <-> L-histidine [extracellular space]
   Genes: 904314.5.490_16.peg

161. L histidine transport in via proton symport
   H+ [extracellular space] + L-histidine [extracellular space] -> H+ [cytosol] + L-histidine [cytosol]

162. potassium transport via uniport reversible (facilitated diffusion)
   potassium [extracellular space] <-> potassium [cytosol]

163. potassium proton antiporter irreversible
   H+ [extracellular space] + potassium [cytosol] -> H+ [cytosol] + potassium [extracellular space]
   Genes: g.28242.CDS.1203 or g.28242.CDS.1233

164. magnesium transport via ABC system, EC 3.6.3.2
   ATP [cytosol] + H2O [cytosol] + magnesium [extracellular space] -> ADP [cytosol] + H+ [cytosol] + magnesium [cytosol] + phosphate [cytosol]

165. magnesium transport in/out via permease (no H+)
   magnesium [cytosol] <-> magnesium [extracellular space]
   Genes: g.28242.CDS.1732 or (g.28242.CDS.1409 or g.28242.CDS.972)

Subsystem: Transport, extracellular